# Base excision repair - Pseudomonas antarctica
KEGG pathway panr03410
Organism: Pseudomonas antarctica (Prokaryotes > Bacteria > other Gammaproteobacteria > Pseudomonas)
The steps and any description are KEGG's general ones. This genome's genes are matched to them by orthology.
Class: Genetic Information Processing > Replication and repair

Base excision repair (BER) is the predominant DNA damage repair pathway for the processing of small base lesions, derived from oxidation and alkylation damages. BER is normally defined as DNA repair initiated by lesion-specific DNA glycosylases and completed by either of the two sub-pathways: short-patch BER where only one nucleotide is replaced and long-patch BER where 2-13 nucleotides are replaced. Each sub-pathway of BER relies on the formation of protein complexes that assemble at the site of the DNA lesion and facilitate repair in a coordinated fashion. This process of complex formation appears to provide an increase in specificity and efficiency to the BER pathway, thereby facilitating the maintenance of genome integrity by preventing the accumulation of highly toxic repair intermediates.

## Genes
- A7J50_1157: endonuclease IV [K10773; EC 3.2.2.-, 4.2.99.18]
- A7J50_1579: uracil-DNA glycosylase [K03648; EC 3.2.2.27]
- A7J50_0310: A/G-specific adenine glycosylase [K03575; EC 3.2.2.31]
- A7J50_5144: 3-methyladenine DNA glycosylase [K03652; EC 3.2.2.21]
- A7J50_5523: Formamidopyrimidine-DNA glycosylase [K10563; EC 3.2.2.23, 4.2.99.18]
- A7J50_4650: DNA-3-methyladenine glycosylase II [K01247; EC 3.2.2.21]
- A7J50_0013: 3-methyladenine DNA glycosylase [K01246; EC 3.2.2.20]
- A7J50_3203: 3-methyladenine DNA glycosylase [K01246; EC 3.2.2.20]
- A7J50_3346: DNA glycosylase [K03649; EC 3.2.2.28]
- A7J50_3542: exonuclease III [K01142; EC 3.1.11.2]
- A7J50_5723: exodeoxyribonuclease III [K01142; EC 3.1.11.2]
- A7J50_0082: DNA polymerase I [K02335; EC 2.7.7.7]
- A7J50_4768: Single-stranded-DNA-specific exonuclease RecJ [K07462; EC 3.1.-.-]
- A7J50_4283: DNA ligase (NAD(+)) LigA [K01972; EC 6.5.1.2]
- A7J50_5437: NAD-dependent DNA ligase LigB [K01972; EC 6.5.1.2]
